Coenzyme A biosynthesis in Vibrio anguillarum

Class: Cofactor biosynthesis. Proteins placed by automatic annotation (unreviewed entries).

Sub-pathway: CoA from (R)-pantothenate
Step 1 of 5: pantothenate kinase (EC 2.7.1.33). Genes: coaA (DYL72_08900, A0A1V9JHQ9)
  (R)-pantothenate + ATP = (R)-4'-phosphopantothenate + ADP + H(+) [RHEA:16373]
Step 3 of 5: phosphopantothenoylcysteine decarboxylase (EC 4.1.1.36); phosphopantothenate--cysteine ligase (CTP) (EC 6.3.2.5). Genes: coaBC (DYL72_06710, A0A290Q312)
  N-[(R)-4-phosphopantothenoyl]-L-cysteine + H(+) = (R)-4'-phosphopantetheine + CO2 [RHEA:16793]
  (R)-4'-phosphopantothenate + L-cysteine + CTP = N-[(R)-4-phosphopantothenoyl]-L-cysteine + CMP + diphosphate + H(+) [RHEA:19397]
Step 4 of 5: pantetheine-phosphate adenylyltransferase (EC 2.7.7.3). Genes: coaD (DYL72_06680, A0A1Q1KU17)
  (R)-4'-phosphopantetheine + ATP + H(+) = 3'-dephospho-CoA + diphosphate [RHEA:19801]
Step 5 of 5: dephospho-CoA kinase (EC 2.7.1.24). Genes: coaE (DYL72_10335, A0A1Q1H0J9)
  3'-dephospho-CoA + ATP = ADP + CoA + H(+) [RHEA:18245]
